A KEGG organism pathway
Organism: Halomonas alkalicola (Prokaryotes > Bacteria > other Gammaproteobacteria > Halomonas)
The steps and any description are KEGG's general ones. This genome's genes are matched to them by orthology.
Only part of this genome's gene assignments is listed here.

## Reactions
- Homogentisate => 4-Maleylacetoacetate. Homogentisate + Oxygen <=> 4-Maleylacetoacetate (R02519, EC 1.13.11.5). Catalysed by homogentisate 1,2-dioxygenase: hmgA (B6N23_09620).
- 4-Maleylacetoacetate <=> 4-Fumarylacetoacetate (R03181, EC 5.2.1.2). Catalysed by maleylacetoacetate isomerase: maiA (B6N23_09630).
- Lactoyl-CoA => (S)-Lactate. Lactoyl-CoA + Acetate <=> (S)-Lactate + Acetyl-CoA (R05508, EC 2.8.3.1). Catalysed by propionate CoA-transferase: B6N23_07115.

The pathway described above: Styrene degradation - Halomonas alkalicola
KEGG pathway halw00643
Class: Metabolism > Xenobiotics biodegradation and metabolism
